Chromatin organisation > nucleosome remodeling > other chromatin remodeling activities > SSO1653-like group > chromatin remodeling factor (SHPRH)
Brachypodium distachyon, MapMan bin assignment (PLAZA 5.0)

Identifier: 12.4.8.2.1
Parent bin: Chromatin organisation > nucleosome remodeling > other chromatin remodeling activities > SSO1653-like group

Genes assigned to this bin (2):
- LOC100827745 (E3 ubiquitin-protein ligase SHPRH)
- LOC100844565 (F-box protein At3g54460)
